Organism: Regulus satrapa. Proteins placed by automatic annotation (unreviewed entries).

Sub-pathway: GDP-L-fucose from GDP-alpha-D-mannose
Step 1 of 2: GDP-mannose 4,6-dehydratase (EC 4.2.1.47). Genes: Gmds (REGSAT_R01277, A0A7K4XKB7)
  GDP-alpha-D-mannose = GDP-4-dehydro-alpha-D-rhamnose + H2O [RHEA:23820]
Step 2 of 2: GDP-L-fucose synthase (EC 1.1.1.271). Genes: Tsta3 (REGSAT_R08264, A0A7K4XRL4)
  GDP-beta-L-fucose + NADP(+) = GDP-4-dehydro-alpha-D-rhamnose + NADPH + H(+) [RHEA:18885]

Pathway: GDP-L-fucose biosynthesis via de novo pathway (nucleotide-sugar biosynthesis) in Regulus satrapa.
